Organism: Pisum sativum
Source: MapMan bin assignment (PLAZA 5.0)

COP9 signalosome complex (10):
Psat1g084880, Psat5g231040, Psat5g024160, Psat3g083920, Psat7g060600, Psat3g167280, Psat4g151960, Psat3g098680, Psat1g219720, Psat3g113760

Deneddylase activities (3):
Psat4g074200, Psat7g222000, Psat6g052200

MapMan bin: Protein homeostasis > ubiquitin-proteasome system > ubiquitin-fold protein deconjugation > RUB deconjugation
Identifier: 19.2.3.3
Parent bin: Protein homeostasis > ubiquitin-proteasome system > ubiquitin-fold protein deconjugation
Child terms with annotated genes: Protein homeostasis > ubiquitin-proteasome system > ubiquitin-fold protein deconjugation > RUB deconjugation > COP9 signalosome complex (10); Protein homeostasis > ubiquitin-proteasome system > ubiquitin-fold protein deconjugation > RUB deconjugation > deneddylase activities (3)
